Transport, periplasmatic in Dialister pneumosintes F0677
Subsystem of AGORA2 Dialister pneumosintes F0677, a genome-scale metabolic model of Dialister pneumosintes F0677, version 2.01. It holds 150 reactions.

- meso-2,6-Diaminoheptanedioate [extracellular space] <-> meso-2,6-Diaminoheptanedioate [periplasm]. meso-2,6-Diaminoheptanedioate diffusion extracellular to periplasm, no gene assigned.
- meso-2,6-Diaminoheptanedioate [periplasm] + ATP [cytosol] + H2O [cytosol] -> meso-2,6-Diaminoheptanedioate [cytosol] + ADP [cytosol] + H+ [cytosol] + phosphate [cytosol]. M-diaminopimelic acid ABC transport, periplasmatic, no gene assigned.
- 4-Aminobenzoate [extracellular space] <-> 4-Aminobenzoate [periplasm]. 4-Aminobenzoate diffusion extracellular to periplasm, no gene assigned.
- 4-Aminobenzoate [periplasm] + H+ [periplasm] <-> 4-Aminobenzoate [cytosol] + H+ [cytosol]. 4-aminobenzoic acid transport via proton symport reversible, periplasmatic, no gene assigned.
- 4-hydroxybenzoate [extracellular space] <-> 4-hydroxybenzoate [periplasm]. 4-hydroxybenzoate diffusion extracellular to periplasm, no gene assigned.
- 4-hydroxybenzoate [periplasm] + H+ [periplasm] <-> 4-hydroxybenzoate [cytosol] + H+ [cytosol]. 4-Hydroxybenzoate transport via proton symport, periplasmatic, no gene assigned.
- Acetaldehyde [extracellular space] <-> Acetaldehyde [periplasm]. acetaldehyde diffusion extracellular to periplasm, no gene assigned.
- Acetaldehyde [periplasm] <-> Acetaldehyde [cytosol]. Acetaldehyde Reversible Transport, periplasmatic, no gene assigned.
- Acetate [extracellular space] <-> Acetate [periplasm]. acetate diffusion extracellular to periplasm, no gene assigned.
- Acetate [periplasm] <-> Acetate [cytosol]. acetate transporter, periplasmatic, no gene assigned.
- Adenosylcobalamin [extracellular space] <-> Adenosylcobalamin [periplasm]. Adenosylcobalamin diffusion extracellular to periplasm, no gene assigned.
- Adenosylcobalamin [periplasm] + ATP [cytosol] + H2O [cytosol] -> Adenosylcobalamin [cytosol] + ADP [cytosol] + H+ [cytosol] + phosphate [cytosol]. Adenosylcobalamin transport via ABC system, periplasmatic, no gene assigned.
- 2-Oxoglutarate [extracellular space] <-> 2-Oxoglutarate [periplasm]. 2-Oxoglutarate diffusion extracellular to periplasm, no gene assigned.
- 2-Oxoglutarate [cytosol] + L-malate [periplasm] <-> 2-Oxoglutarate [periplasm] + L-malate [cytosol]. alpha-ketoglutarate/malate transporter, periplasmatic, no gene assigned.
- L-alanine [extracellular space] <-> L-alanine [periplasm]. L-alanine diffusion extracellular to periplasm, no gene assigned.
- L-alanine [periplasm] + Sodium [periplasm] <-> L-alanine [cytosol] + Sodium [cytosol]. Alanine-Sodium symporter, periplasmatic, no gene assigned.
- L-arginine [extracellular space] <-> L-arginine [periplasm]. L-arginine diffusion extracellular to periplasm, no gene assigned.
- L-arginine [periplasm] + Ornithine [cytosol] <-> L-arginine [cytosol] + Ornithine [periplasm]. Y+Lat2 Utilized Transport, periplasmatic, no gene assigned.
- Ornithine [extracellular space] <-> Ornithine [periplasm]. Ornithine diffusion extracellular to periplasm, no gene assigned.
- Ornithine [cytosol] + Putrescine [periplasm] <-> Ornithine [periplasm] + Putrescine [cytosol]. putrescine/ornithine antiporter, periplasmatic, no gene assigned.
- L-asparagine [extracellular space] <-> L-asparagine [periplasm]. L-asparagine diffusion extracellular to periplasm, no gene assigned.
- L-asparagine [periplasm] + H+ [periplasm] <-> L-asparagine [cytosol] + H+ [cytosol]. L-asparagine reversible transport via proton symport, periplasmatic, no gene assigned.
- Biotin [extracellular space] <-> Biotin [periplasm]. Biotin diffusion extracellular to periplasm, no gene assigned.
- ATP [cytosol] + Biotin [periplasm] + H2O [cytosol] -> ADP [cytosol] + Biotin [cytosol] + H+ [cytosol] + phosphate [cytosol]. Biotin transport via ABC system, periplasmatic, no gene assigned.
- calcium(2+) [extracellular space] <-> calcium(2+) [periplasm]. calcium(2+) diffusion extracellular to periplasm (EC 3.6.3.8), no gene assigned.
- calcium(2+) [periplasm] + H+ [cytosol] -> calcium(2+) [cytosol] + H+ [periplasm]. Calcium transport via proton antiport, irreversible, periplasmatic, no gene assigned.
- Cob(I)alamin [extracellular space] <-> Cob(I)alamin [periplasm]. Cob(I)alamin diffusion extracellular to periplasm, no gene assigned.
- ATP [cytosol] + Cob(I)alamin [periplasm] + H2O [cytosol] -> ADP [cytosol] + Cob(I)alamin [cytosol] + H+ [cytosol] + phosphate [cytosol]. Cob(1)alamin transport via ABC system, periplasmatic (EC 3.6.3.33), no gene assigned.
- Cob(II)alamin [extracellular space] <-> Cob(II)alamin [periplasm]. Cob(II)alamin diffusion extracellular to periplasm, no gene assigned.
- ATP [cytosol] + Cob(II)alamin [periplasm] + H2O [cytosol] -> ADP [cytosol] + Cob(II)alamin [cytosol] + H+ [cytosol] + phosphate [cytosol]. Cob(II)alamin transport via ABC system, periplasmatic, no gene assigned.
- ATP [cytosol] + Cadmium [cytosol] + H2O [cytosol] -> ADP [cytosol] + Cadmium [periplasm] + H+ [cytosol] + phosphate [cytosol]. cadmium transport out via ABC system, periplasmatic, no gene assigned.
- Cadmium [extracellular space] <-> Cadmium [periplasm]. Cadmium diffusion extracellular to periplasm, no gene assigned.
- L-cysteinylglycine [extracellular space] <-> L-cysteinylglycine [periplasm]. L-cysteinylglycine diffusion extracellular to periplasm, no gene assigned.
- ATP [cytosol] + L-cysteinylglycine [periplasm] + H2O [cytosol] -> ADP [cytosol] + L-cysteinylglycine [cytosol] + H+ [cytosol] + phosphate [cytosol]. L-cysteinylglycine transport via ABC system, periplasmatic, no gene assigned.
- Chloride [extracellular space] <-> Chloride [periplasm]. Chloride diffusion extracellular to periplasm, no gene assigned.
- Chloride [periplasm] <-> Chloride [cytosol]. Major Facilitator(MFS) TCDB:2.A.1.14.6, periplasmatic, no gene assigned.
- CO2 [extracellular space] <-> CO2 [periplasm]. carbon dioxide diffusion extracellular to periplasm, no gene assigned.
- CO2 [periplasm] <-> CO2 [cytosol]. CO2 Transporter via Diffusion, periplasmatic, no gene assigned.
- Co2+ [extracellular space] <-> Co2+ [periplasm]. Co2+ diffusion extracellular to periplasm, no gene assigned.
- Co2+ [cytosol] <-> Co2+ [periplasm]. cobalt transport in/out via permease (no H+), periplasmatic, no gene assigned.
- chromate [cytosol] + H+ [periplasm] <-> chromate [periplasm] + H+ [cytosol]. chromate transport out via proton antiport, periplasmatic, no gene assigned.
- chromate [extracellular space] <-> chromate [periplasm]. chromate diffusion extracellular to periplasm, no gene assigned.
- Cu2+ [extracellular space] <-> Cu2+ [periplasm]. Cu2+ diffusion extracellular to periplasm, no gene assigned.
- ATP [cytosol] + Cu2+ [periplasm] + H2O [cytosol] -> ADP [cytosol] + Cu2+ [cytosol] + H+ [cytosol] + phosphate [cytosol]. Copper transport via ABC system, periplasmatic, no gene assigned.
- ATP [cytosol] + Cu2+ [cytosol] + H2O [cytosol] -> ADP [cytosol] + Cu2+ [periplasm] + H+ [cytosol] + phosphate [cytosol]. Copper export via ATPase, periplasmatic, no gene assigned.
- 2-deoxy-D-ribose [extracellular space] <-> 2-deoxy-D-ribose [periplasm]. 2-deoxy-D-ribose diffusion extracellular to periplasm, no gene assigned.
- ATP [cytosol] + 2-deoxy-D-ribose [periplasm] + H2O [cytosol] -> ADP [cytosol] + 2-deoxy-D-ribose [cytosol] + H+ [cytosol] + phosphate [cytosol]. Deoxyribose transport via ABC system, periplasmatic, no gene assigned.
- Fe2+ [extracellular space] <-> Fe2+ [periplasm]. Fe2+ diffusion extracellular to periplasm, no gene assigned.
- ATP [cytosol] + Fe2+ [periplasm] + H2O [cytosol] -> ADP [cytosol] + Fe2+ [cytosol] + H+ [cytosol] + phosphate [cytosol]. iron (II) transport via ABC system, periplasmatic, no gene assigned.
- Fe3+ [extracellular space] <-> Fe3+ [periplasm]. Fe3+ diffusion extracellular to periplasm, no gene assigned.
- ATP [cytosol] + Fe3+ [periplasm] + H2O [cytosol] -> ADP [cytosol] + Fe3+ [cytosol] + H+ [cytosol] + phosphate [cytosol]. iron (III) transport via ABC system, periplasmatic (EC 3.6.3.30), no gene assigned.
- glycolaldehyde [extracellular space] <-> glycolaldehyde [periplasm]. glycolaldehyde diffusion extracellular to periplasm, no gene assigned.
- glycolaldehyde [periplasm] <-> glycolaldehyde [cytosol]. Glycoaldehydye reversible transport, periplasmatic, no gene assigned.
- L-glutamine [extracellular space] <-> L-glutamine [periplasm]. L-glutamine diffusion extracellular to periplasm, no gene assigned.
- ATP [cytosol] + L-glutamine [periplasm] + H2O [cytosol] -> ADP [cytosol] + L-glutamine [cytosol] + H+ [cytosol] + phosphate [cytosol]. L-glutamine transport via ABC system, periplasmatic (EC 3.6.3.21), no gene assigned.
- L-glutamate [extracellular space] <-> L-glutamate [periplasm]. L-glutamate diffusion extracellular to periplasm, no gene assigned.
- L-glutamate [periplasm] + H+ [periplasm] <-> L-glutamate [cytosol] + H+ [cytosol]. L-glutamate transport via proton symport, reversible, periplasmatic, no gene assigned.
- L-glutamate [periplasm] + Sodium [periplasm] -> L-glutamate [cytosol] + Sodium [cytosol]. Major Facilitator (Mfs) Tcdb:2.A.18.6.3, periplasmatic, no gene assigned.
- Oxidized glutathione [extracellular space] <-> Oxidized glutathione [periplasm]. Oxidized glutathione diffusion extracellular to periplasm, no gene assigned.
- Oxidized glutathione [periplasm] -> Oxidized glutathione [cytosol]. oxidized glutathione irreversible uniport, periplasmatic, no gene assigned.
- H2O [extracellular space] <-> H2O [periplasm]. Water diffusion extracellular to periplasm, no gene assigned.
- H2O [periplasm] <-> H2O [cytosol]. H2O Transport via Diffusion, periplasmatic, no gene assigned.
- ATP [cytosol] + H2O [cytosol] + Hg2+ [cytosol] -> ADP [cytosol] + H+ [cytosol] + Hg2+ [periplasm] + phosphate [cytosol]. Mercury (Hg+2) ABC transporter, periplasmatic, no gene assigned.
- Hg2+ [extracellular space] <-> Hg2+ [periplasm]. Hg2+ diffusion extracellular to periplasm, no gene assigned.
- L-histidine [extracellular space] <-> L-histidine [periplasm]. L-histidine diffusion extracellular to periplasm, no gene assigned.
- H+ [periplasm] + L-histidine [periplasm] <-> H+ [cytosol] + L-histidine [cytosol]. L-histidine reversible transport via proton symport, periplasmatic, no gene assigned.
- Hypoxanthine [extracellular space] <-> Hypoxanthine [periplasm]. Hypoxanthine diffusion extracellular to periplasm, no gene assigned.
- Hypoxanthine [periplasm] <-> Hypoxanthine [cytosol]. Hypoxanthine Transport, periplasmatic, no gene assigned.
- H+ [extracellular space] <-> H+ [periplasm]. proton diffusion extracellular to periplasm, no gene assigned.
- L-isoleucine [extracellular space] <-> L-isoleucine [periplasm]. L-isoleucine diffusion extracellular to periplasm, no gene assigned.
- H+ [periplasm] + L-isoleucine [periplasm] <-> H+ [cytosol] + L-isoleucine [cytosol]. L-isoleucine reversible transport via proton symport, periplasmatic, no gene assigned.
- potassium [extracellular space] <-> potassium [periplasm]. potassium diffusion extracellular to periplasm, no gene assigned.
- potassium [periplasm] <-> potassium [cytosol]. potassium transport via uniport reversible (facilitated diffusion), periplasmatic, no gene assigned.
- H+ [periplasm] + potassium [cytosol] -> H+ [cytosol] + potassium [periplasm]. potassium proton antiporter irreversible, periplasmatic, no gene assigned.
- L-lactate [extracellular space] <-> L-lactate [periplasm]. L-lactate diffusion extracellular to periplasm, no gene assigned.
- H+ [periplasm] + L-lactate [periplasm] <-> H+ [cytosol] + L-lactate [cytosol]. L-Lactate Reversible Transport via Proton Symport, periplasmatic, no gene assigned.
- L-leucine [extracellular space] <-> L-leucine [periplasm]. L-leucine diffusion extracellular to periplasm, no gene assigned.
- H+ [periplasm] + L-leucine [periplasm] <-> H+ [cytosol] + L-leucine [cytosol]. L-leucine reversible transport via proton symport, periplasmatic, no gene assigned.
- L-lysine [extracellular space] <-> L-lysine [periplasm]. L-lysine diffusion extracellular to periplasm, no gene assigned.
- H+ [periplasm] + L-lysine [periplasm] <-> H+ [cytosol] + L-lysine [cytosol]. L-lysine reversible transport via proton symport, periplasmatic, no gene assigned.
- L-malate [extracellular space] <-> L-malate [periplasm]. (S)-malate(2-) diffusion extracellular to periplasm, no gene assigned.
- L-methionine-R-sulfoxide [extracellular space] <-> L-methionine-R-sulfoxide [periplasm]. L-methionine-R-sulfoxide diffusion extracellular to periplasm, no gene assigned.
- ATP [cytosol] + H2O [cytosol] + L-methionine-R-sulfoxide [periplasm] -> ADP [cytosol] + H+ [cytosol] + L-methionine-R-sulfoxide [cytosol] + phosphate [cytosol]. L-methionine R-oxide transport via ABC system, periplasmatic, no gene assigned.
- L-Methionine Sulfoxide [extracellular space] <-> L-Methionine Sulfoxide [periplasm]. L-Methionine Sulfoxide diffusion extracellular to periplasm, no gene assigned.
- ATP [cytosol] + H2O [cytosol] + L-Methionine Sulfoxide [periplasm] -> ADP [cytosol] + H+ [cytosol] + L-Methionine Sulfoxide [cytosol] + phosphate [cytosol]. L-methionine S-oxide transport via ABC system, periplasmatic, no gene assigned.
- D-Methionine [extracellular space] <-> D-Methionine [periplasm]. D-Methionine diffusion extracellular to periplasm, no gene assigned.
- ATP [cytosol] + H2O [cytosol] + D-Methionine [periplasm] -> ADP [cytosol] + H+ [cytosol] + D-Methionine [cytosol] + phosphate [cytosol]. D-methionine transport via ABC system, periplasmatic, no gene assigned.
- L-methionine [extracellular space] <-> L-methionine [periplasm]. L-methionine diffusion extracellular to periplasm, no gene assigned.
- ATP [cytosol] + H2O [cytosol] + L-methionine [periplasm] -> ADP [cytosol] + H+ [cytosol] + L-methionine [cytosol] + phosphate [cytosol]. L-methionine transport via ABC system, periplasmatic, no gene assigned.
- magnesium [extracellular space] <-> magnesium [periplasm]. magnesium diffusion extracellular to periplasm, no gene assigned.
- ATP [cytosol] + H2O [cytosol] + magnesium [periplasm] -> ADP [cytosol] + H+ [cytosol] + magnesium [cytosol] + phosphate [cytosol]. magnesium transport via ABC system, periplasmatic, no gene assigned.
- Mn2+ [extracellular space] <-> Mn2+ [periplasm]. Mn2+ diffusion extracellular to periplasm, no gene assigned.
- ATP [cytosol] + H2O [cytosol] + Mn2+ [periplasm] -> ADP [cytosol] + H+ [cytosol] + Mn2+ [cytosol] + phosphate [cytosol]. manganese transport via ABC system, periplasmatic, no gene assigned.
- Menaquinone 7 [extracellular space] <-> Menaquinone 7 [periplasm]. Menaquinone 7 diffusion extracellular to periplasm, no gene assigned.
- Menaquinone 7 [periplasm] -> Menaquinone 7 [cytosol]. Menaquinone secretion (menaquinone 7), periplasmatic, no gene assigned.
- Sodium [extracellular space] <-> Sodium [periplasm]. Sodium diffusion extracellular to periplasm, no gene assigned.
- H+ [cytosol] + Nicotinate [cytosol] <-> H+ [periplasm] + Nicotinate [periplasm]. Nicotinic acid transport by proton symport reversible, periplasmatic, no gene assigned.
- Nicotinate [extracellular space] <-> Nicotinate [periplasm]. Nicotinate diffusion extracellular to periplasm, no gene assigned.
- H+ [periplasm] + Sodium [cytosol] <-> H+ [cytosol] + Sodium [periplasm]. Sodium Proton Antiporter (H:Na Is 1:1), periplasmatic, no gene assigned.
- Ammonium [periplasm] <-> Ammonium [cytosol]. Transport of Ammonium ion, periplasmatic, no gene assigned.
- Ammonium [extracellular space] <-> Ammonium [periplasm]. Ammonium diffusion extracellular to periplasm, no gene assigned.
- Nitrite [extracellular space] <-> Nitrite [periplasm]. Nitrite diffusion extracellular to periplasm, no gene assigned.
- H+ [periplasm] + Nitrite [periplasm] -> H+ [cytosol] + Nitrite [cytosol]. nitrite transport in via proton symport, irreversible, periplasmatic, no gene assigned.
- O2 [periplasm] -> O2 [cytosol]. O2 transport in via diffusion, periplasmatic, no gene assigned.
- O2 [extracellular space] <-> O2 [periplasm]. O2 diffusion extracellular to periplasm, no gene assigned.
- Lead [extracellular space] <-> Lead [periplasm]. Lead diffusion extracellular to periplasm, no gene assigned.
- ATP [cytosol] + H2O [cytosol] + Lead [cytosol] -> ADP [cytosol] + H+ [cytosol] + Lead [periplasm] + phosphate [cytosol]. Lead (Pb+2) ABC transporter, periplasmatic, no gene assigned.
- Protoheme [extracellular space] <-> Protoheme [periplasm]. Protoheme diffusion extracellular to periplasm, no gene assigned.
- ATP [cytosol] + H2O [cytosol] + Protoheme [periplasm] -> ADP [cytosol] + H+ [cytosol] + Protoheme [cytosol] + phosphate [cytosol]. Heme transport via ABC system, periplasmatic, no gene assigned.
- L-phenylalanine [extracellular space] <-> L-phenylalanine [periplasm]. L-phenylalanine diffusion extracellular to periplasm, no gene assigned.
- H+ [periplasm] + L-phenylalanine [periplasm] <-> H+ [cytosol] + L-phenylalanine [cytosol]. L-phenylalanine reversible transport via proton symport, periplasmatic, no gene assigned.
- H+ [periplasm] + phosphate [periplasm] <-> H+ [cytosol] + phosphate [cytosol]. Transport of Orthophosphate, periplasmatic, no gene assigned.
- phosphate [extracellular space] <-> phosphate [periplasm]. hydrogenphosphate diffusion extracellular to periplasm, no gene assigned.
- (R)-Pantothenate [extracellular space] <-> (R)-Pantothenate [periplasm]. (R)-Pantothenate diffusion extracellular to periplasm, no gene assigned.
- ATP [cytosol] + H2O [cytosol] + (R)-Pantothenate [periplasm] -> ADP [cytosol] + H+ [cytosol] + phosphate [cytosol] + (R)-Pantothenate [cytosol]. Pantothenate transport via ECF transporter, periplasmatic, no gene assigned.
- H+ [cytosol] + Propionate [cytosol] <-> H+ [periplasm] + Propionate [periplasm]. Propionate transport via proton symport reversible, periplasmatic, no gene assigned.
- Propionate [extracellular space] <-> Propionate [periplasm]. propionate diffusion extracellular to periplasm, no gene assigned.
- H+ [cytosol] + Diphosphate [cytosol] -> H+ [periplasm] + Diphosphate [periplasm]. Diphosphate export via proton symport, periplasmatic, no gene assigned.
- Diphosphate [extracellular space] <-> Diphosphate [periplasm]. Diphosphate diffusion extracellular to periplasm, no gene assigned.
- L-proline [extracellular space] <-> L-proline [periplasm]. L-proline diffusion extracellular to periplasm, no gene assigned.
- Sodium [periplasm] + L-proline [periplasm] <-> Sodium [cytosol] + L-proline [cytosol]. proline transporter, periplasmatic, no gene assigned.
- Putrescine [extracellular space] <-> Putrescine [periplasm]. Putrescine diffusion extracellular to periplasm, no gene assigned.
- H+ [periplasm] + Putrescine [periplasm] -> H+ [cytosol] + Putrescine [cytosol]. putrescine transport in via proton symport, periplasmatic, no gene assigned.
- D-ribose [extracellular space] <-> D-ribose [periplasm]. D-ribose diffusion extracellular to periplasm, no gene assigned.
- ATP [cytosol] + H2O [cytosol] + D-ribose [periplasm] -> ADP [cytosol] + H+ [cytosol] + phosphate [cytosol] + D-ribose [cytosol]. D-ribose transport via ABC system, periplasmatic (EC 3.6.3.17), no gene assigned.
- ATP [cytosol] + H2O [cytosol] + D-ribose [cytosol] -> ADP [cytosol] + H+ [cytosol] + phosphate [cytosol] + D-ribose [periplasm]. D-ribose transport out via ABC system, periplasmatic, no gene assigned.
- Siroheme [extracellular space] <-> Siroheme [periplasm]. Siroheme diffusion extracellular to periplasm, no gene assigned.
- ATP [cytosol] + H2O [cytosol] + Siroheme [periplasm] -> ADP [cytosol] + H+ [cytosol] + phosphate [cytosol] + Siroheme [cytosol]. Siroheme transport via ABC system, periplasmatic, no gene assigned.
- sulfate [extracellular space] <-> sulfate [periplasm]. sulfate diffusion extracellular to periplasm, no gene assigned.
- H+ [periplasm] + sulfate [periplasm] <-> H+ [cytosol] + sulfate [cytosol]. sulfate transport in via proton symport, periplasmatic, no gene assigned.
- Spermidine [extracellular space] <-> Spermidine [periplasm]. Spermidine diffusion extracellular to periplasm, no gene assigned.
- ATP [cytosol] + H2O [cytosol] + Spermidine [periplasm] -> ADP [cytosol] + H+ [cytosol] + phosphate [cytosol] + Spermidine [cytosol]. spermidine transport via ABC system, periplasmatic (EC 3.6.3.31), no gene assigned.
- Succinate [extracellular space] <-> Succinate [periplasm]. Succinate diffusion extracellular to periplasm, no gene assigned.
- H+ [periplasm] + Succinate [periplasm] <-> H+ [cytosol] + Succinate [cytosol]. succinate transport via proton symport, periplasmatic, no gene assigned.
- Thiamin [extracellular space] <-> Thiamin [periplasm]. Thiamin diffusion extracellular to periplasm, no gene assigned.
- ATP [cytosol] + H2O [cytosol] + Thiamin [periplasm] -> ADP [cytosol] + H+ [cytosol] + phosphate [cytosol] + Thiamin [cytosol]. thiamine transport via ABC system, periplasmatic, no gene assigned.
- L-threonine [extracellular space] <-> L-threonine [periplasm]. L-threonine diffusion extracellular to periplasm, no gene assigned.
- H+ [periplasm] + L-threonine [periplasm] <-> H+ [cytosol] + L-threonine [cytosol]. L-threonine reversible transport via proton symport, periplasmatic, no gene assigned.
- L-tryptophan [extracellular space] <-> L-tryptophan [periplasm]. L-tryptophan diffusion extracellular to periplasm, no gene assigned.
- H+ [periplasm] + L-tryptophan [periplasm] <-> H+ [cytosol] + L-tryptophan [cytosol]. L-tryptophan reversible transport via proton symport, periplasmatic, no gene assigned.
- L-tyrosine [extracellular space] <-> L-tyrosine [periplasm]. L-tyrosine diffusion extracellular to periplasm, no gene assigned.
- H+ [periplasm] + L-tyrosine [periplasm] <-> H+ [cytosol] + L-tyrosine [cytosol]. L-tyrosine reversible transport via proton symport, periplasmatic, no gene assigned.
- uracil [extracellular space] <-> uracil [periplasm]. uracil diffusion extracellular to periplasm, no gene assigned.
- H+ [periplasm] + uracil [periplasm] -> H+ [cytosol] + uracil [cytosol]. uracil transport in via proton symport, periplasmatic, no gene assigned.
- L-valine [extracellular space] <-> L-valine [periplasm]. L-valine diffusion extracellular to periplasm, no gene assigned.
- H+ [periplasm] + L-valine [periplasm] <-> H+ [cytosol] + L-valine [cytosol]. L-valine reversible transport via proton symport, periplasmatic, no gene assigned.
- Xanthine [extracellular space] <-> Xanthine [periplasm]. Xanthine diffusion extracellular to periplasm, no gene assigned.
- H+ [periplasm] + Xanthine [periplasm] <-> H+ [cytosol] + Xanthine [cytosol]. xanthine transport in via proton symport, periplasmatic, no gene assigned.
- Zinc [extracellular space] <-> Zinc [periplasm]. Zinc diffusion extracellular to periplasm, no gene assigned.
- ATP [cytosol] + H2O [cytosol] + Zinc [periplasm] -> ADP [cytosol] + H+ [cytosol] + phosphate [cytosol] + Zinc [cytosol]. zinc transport via ABC system, periplasmatic (EC 3.6.3.5), no gene assigned.